Organism: Homo sapiens
Category: Metabolite Pathway / Metabolic

Reactions among these elements
1. Malonyl-CoA => Acetyl-CoA + Carbon dioxide; catalysed by Malonyl-CoA decarboxylase, mitochondrial (MLYCD)
2. Acetyl-CoA + L-Carnitine <=> L-Acetylcarnitine + Coenzyme A; catalysed by Carnitine O-acetyltransferase (CRAT)
3. L-Acetylcarnitine + L-Carnitine => Acetyl-CoA + Coenzyme A; catalysed by Carnitine O-acetyltransferase (CRAT)
4. Acetyl-CoA => Malonyl-CoA; catalysed by Acetyl-CoA carboxylase 1 (ACACA)

Proteins
Carnitine O-palmitoyltransferase 1, liver isoform (CPT1A, P50416); Long-chain fatty acid transport protein 1 (SLC27A1, Q6PCB7); Mitochondrial carnitine/acylcarnitine carrier protein (SLC25A20, O43772); Long-chain-fatty-acid--CoA ligase 1 (ACSL1, P33121); Acetyl-CoA carboxylase 1 (ACACA, Q13085); Malonyl-CoA decarboxylase, mitochondrial (MLYCD, O95822); Carnitine O-palmitoyltransferase 2, mitochondrial (CPT2, P23786); Carnitine O-acetyltransferase (CRAT, P43155); Transporter

Genes in the diagram
SLC22A5

Compounds and other labels in the diagram
Acetyl-CoA; Adenosine monophosphate; Adenosine triphosphate; Biotin; Carbon dioxide; Coenzyme A; Fatty Acids; L-Acetylcarnitine; L-Carnitine; Magnesium; Malonyl-CoA; Manganese; Pyrophosphate

Description
2-ethylpropanedioylcarnitine is an acylcarnitine. The general role of acylcarnitines is to transport acyl-groups, organic acids and fatty acids, from the cytoplasm into the mitochondria so that they can be broken down to produce energy. As part of this process, 2-ethylpropanedioic acid is first transported into the cell via the long-chain fatty acid transport protein 1 (FATP1). Once inside the cell it undergoes a reaction to form an acyl-CoA derivative called 2-ethylpropanedioyl-CoA. This reaction is facilitated by the long-chain fatty-acid CoA ligase 1 protein, which adds a CoA moiety to appropriate acyl groups. Many acyl-CoA groups will then further react with other zwitterionic compounds such as carnitine (to form acylcarnitines) and amino acids (to form acyl amides). The carnitine needed to form acylcarnitines inside the cell is transported into the cell by the organic cation/carnitine transporter 2. In forming an acylcarnitine derivative, 2-ethylpropanedioyl-CoA reacts with L-carnitine to form 2-ethylpropanedioylcarnitine. This reaction is catalyzed by carnitine O-palmitoyltransferase. This enzyme resides in the mitochondrial outer membrane. While this reaction takes place, the 2-ethylpropanedioylcarnitine is moved into the mitochondrial intermembrane space. Following the reaction, the newly synthesized acylcarnitine is transported into the mitochondrial matrix by a mitochondrial carnitine/acylcarnitine carrier protein found in the mitochondrial inner membrane. Once in the matrix, 2-ethylpropanedioylcarnitine can react with the carnitine O-palmitoyltransferase 2 enzyme found in the mitochondrial inner membrane to once again form 2-ethylpropanedioyl-CoA and L-carnitine. 2-ethylpropanedioyl-CoA then enters into the mitochondrial beta-oxidation pathway to form aceytl-CoA. Acetyl-CoA can go on to enter the TCA cycle, or it can react with L-carnitine to form L-acetylcarnitine in a reaction catalyzed by Carnitine O-acetyltransferase. This reaction can occur in both directions, and L-acetylcarnitine and CoA can react to form acetyl-CoA and L-carnitine in certain circumstances. Finally, acetyl-CoA in the cytosol can be catalyzed by acetyl-CoA carboxylase 1 to form malonyl-CoA, which inhibits the action of carnitine O-palmitoyltransferase 1, thereby preventing 2-ethylpropanedioylcarnitine from forming and thereby preventing it from being transported into the mitochondria.

References
PMID 1607358, PMID 8584017, PMID 14702039, PMID 12189492, PMID 7892212

Pathway: Acylcarnitine 2-ethylpropanedioylcarnitine (SMP0123533, PW124989)